One subsystem of Path2Models BMID000000141691, a genome-scale metabolic model of Rickettsia peacockii (strain Rustic): 3 reactions and 3 genes.
The model assigns no subsystems; reactions are grouped by the KEGG pathway of their KEGG reaction, so a group may be only a fragment of its pathway. Arrows are two-way because the pipeline did not curate directions.

1. Isopentenyl-diphosphate delta3-delta2-isomerase, EC 5.3.3.2
   Dimethylallyl diphosphate ⇌ Isopentenyl diphosphate  (intracellular)
   Genes: RPR_02950

2. (2E,6E)-farnesyl-diphosphate:isopentenyl-diphosphate cistransferase (adding 8 isopentenyl units), EC 2.5.1.31
   Farnesyl diphosphate + 8 Isopentenyl diphosphate ⇌ 8 diphosphate(3-) + Undecaprenyl diphosphate  (intracellular)
   Genes: RPR_05565

3. (2E,6E)-farnesyl-diphosphate:isopentenyl-diphosphate farnesyltranstransferase (adding 5 isopentenyl units), EC 2.5.1.90
   Farnesyl diphosphate + 5 Isopentenyl diphosphate ⇌ 5 diphosphate(3-) + all-trans-Octaprenyl diphosphate  (intracellular)
   Genes: RPR_04650

Genes: RPR_02950, RPR_05565, RPR_04650

Subsystem: Terpenoid backbone biosynthesis